Organism: Oryza sativa Kitaake
Source: MapMan bin assignment (PLAZA 5.0)

Catalytic component (1):
OsKitaake02g164800

Membrane-anchor component (1):
OsKitaake03g220400

MapMan bin: Protein modification > glycosylation > N-linked glycosylation > dolichol-phosphate-linked oligosaccharide precursor assembly > ALG13-ALG14 UDP-N-acetylglucosamine transferase heterodimer
Identifier: 18.1.1.4.2
Parent bin: Protein modification > glycosylation > N-linked glycosylation > dolichol-phosphate-linked oligosaccharide precursor assembly
Child terms with annotated genes: Protein modification > glycosylation > N-linked glycosylation > dolichol-phosphate-linked oligosaccharide precursor assembly > ALG13-ALG14 UDP-N-acetylglucosamine transferase heterodimer > catalytic component ALG13 (1); Protein modification > glycosylation > N-linked glycosylation > dolichol-phosphate-linked oligosaccharide precursor assembly > ALG13-ALG14 UDP-N-acetylglucosamine transferase heterodimer > membrane-anchor component ALG14 (1)
